AGORA2 Treponema succinifaciens DSM 2489: Vitamin B2 metabolism
Organism: Treponema succinifaciens DSM 2489
7 reactions and 6 genes.

1. 3,4-Dihydroxy-2-butanone-4-phosphate synthase, EC 4.1.99.12
   D-ribulose 5-phosphate(2-) → 3,4-dihydroxy-2-butanone 4-phosphate + Formate + H+  (cytosol)
   Genes: TRESU_RS05760 and unknown gene

2. riboflavin synthase, EC 2.5.1.9
   4-(1-D-Ribitylamino)-5-aminouracil + 3,4-dihydroxy-2-butanone 4-phosphate → 6,7-Dimethyl-8-(1-D-ribityl)lumazine + 2 H2O + phosphate  (cytosol)
   Genes: ribH [TRESU_RS05765] or TRESU_RS05765_CDS_1

3. diaminohydroxyphosphoribosylaminopyrimidine deaminase, EC 3.5.4.26
   2,5-Diamino-6-hydroxy-4-(5-phosphoribosylamino)-pyrimidine + H2O + H+ → 5-Amino-6-(5-phosphoribosylamino)uracil + Ammonium  (cytosol)
   Genes: ribD [TRESU_RS05750] and ribD [TRESU_RS05750]

4. 5-amino-6-(5-phosphoribosylamino)uracil reductase, EC 1.1.1.193
   5-Amino-6-(5-phosphoribosylamino)uracil + H+ + NADPH → 5-Amino-6-(5-phosphoribitylamino)uracil + NADP+  (cytosol)
   Genes: ribD [TRESU_RS05750] or ribD [TRESU_RS05750]

5. GTP diphosphokinase, EC 2.7.6.5
   ATP + GTP → AMP + Guanosine 3-diphosphate 5-triphosphate + H+  (cytosol)
   Genes: TRESU_RS10880 or TRESU_RS02240_CDS_1

6. Riboflavin Kinase, EC 2.7.1.26
   ATP + Riboflavin → ADP + FMN + H+  (cytosol)

7. FMN Adenylyltransferase, EC 2.7.7.2
   ATP + FMN + H+ → FAD + Diphosphate  (cytosol)

Genes: ribD, TRESU_RS05760, TRESU_RS10880, TRESU_RS02240_CDS_1, ribH, TRESU_RS05765_CDS_1